Organism: Providencia stuartii. Proteins placed by automatic annotation (unreviewed entries).

Sub-pathway: GDP-alpha-D-mannose from alpha-D-mannose 1-phosphate (GTP route)
Step 1 of 1: mannose-1-phosphate guanylyltransferase (EC 2.7.7.13). Genes: manC (H9XTQ2), cpsB (A3Q29_10855, A0A1S1HKN0)
  alpha-D-mannose 1-phosphate + GTP + H(+) = GDP-alpha-D-mannose + diphosphate [RHEA:15229]

Pathway: GDP-alpha-D-mannose biosynthesis (nucleotide-sugar biosynthesis) in Providencia stuartii.
